EIF5A hypusination in Punica granatum

Class: Protein modification. Proteins placed by automatic annotation (unreviewed entries).

Member: deoxyhypusine monooxygenase (EC 1.14.99.29). Genes: LOC116189541 (A0A6P8BXV3)
  [eIF5A protein]-deoxyhypusine + AH2 + O2 = [eIF5A protein]-hypusine + A + H2O [RHEA:14101]
